# Gfm1
Organism: Mus musculus (translated from human by orthology)
Evidence: text mining, prediction, high-throughput screens or automatic expansion of pathway diagrams; not curated as such by hand
Identifier: Q8K0D5
Protein name: Elongation factor G, mitochondrial

Text-mined or predicted regulation:
1. Transcription factors without a cited paper, each regulates transcription of Gfm1: Ctcf [ENCODE-proximal, PAZAR, DoRothEA confidence D]; E2f1, Ets1, Fos, Foxa1, Hnf4a, Mitf [PAZAR, DoRothEA confidence D]; Nr2c2, Snapc4 [ReMap, DoRothEA confidence D]; Stat1 [ARACNe-GTEx, ENCODE-proximal, PAZAR, DoRothEA confidence D]